Nocardia seriolae 20230510

Carbohydrate-active enzymes of this genome, by CAZy family (locus or protein name [GenBank protein]).
Taxonomy ID: 37332
Lineage: cellular organisms; Bacteria; Bacillati; Actinomycetota; Actinomycetes; Mycobacteriales; Nocardiaceae; Nocardia
Glycoside Hydrolases (GH) in 51 proteins; GlycosylTransferases (GT) in 63 proteins; Carbohydrate Esterases (CE) in 13 proteins; Auxiliary Activitys (AA) in 1 proteins; Carbohydrate-Binding Modules (CBM) in 9 proteins

GH1
  Q5P07_11375 [WKY54577.1]
  Q5P07_19045 [WKY55926.1]
  Q5P07_19040 [WKY55925.1]
  Q5P07_23755 [WKY50069.1]
  Q5P07_30855 [WKY51300.1]
  Q5P07_23530 [WKY50028.1]
GH3
  Q5P07_01465 [WKY52886.1]
  Q5P07_23400 [WKY50006.1]
GH5
  Q5P07_34480 [WKY56496.1]
  Q5P07_00225 [WKY52663.1]
GH6
  Q5P07_14835 (fragment) [WKY56219.1]
  Q5P07_14830 (fragment) [WKY55177.1]
GH10
  Q5P07_30100 [WKY51170.1]
GH13
  Q5P07_08295 [WKY56107.1]
  Q5P07_31405 [WKY51401.1]
  Q5P07_25600 (TreY) [WKY50387.1]
GH15
  Q5P07_09305 [WKY56124.1]
  Q5P07_02560 (OtsB) [WKY53079.1]
  Q5P07_23195 [WKY49969.1]
GH16
  Q5P07_05940 [WKY53675.1]
  Q5P07_29800 [WKY51117.1]
GH20
  Q5P07_04140 [WKY53368.1]
GH23
  Q5P07_15330 [WKY55259.1]
GH25
  Q5P07_18690 [WKY55862.1]
  Q5P07_04210 [WKY53380.1]
  Q5P07_38095 [WKY56560.1]
  Q5P07_00610 [WKY52732.1]
GH38
  Q5P07_21400 [WKY49644.1]
GH57
  Q5P07_28755 [WKY50934.1]
GH63
  Q5P07_38100 [WKY52583.1]
GH65
  Q5P07_16195 [WKY55418.1]
GH76
  Q5P07_01815 [WKY52949.1]
GH172
  Q5P07_08950 [WKY54162.1]
GH176
  Q5P07_33515 [WKY51790.1]
GH183
  Q5P07_01500 [WKY56590.1]
  Q5P07_01840 [WKY52953.1]
  Q5P07_38200 [WKY52600.1]
GHnc
  Q5P07_06070 [WKY53695.1]
  Q5P07_07375 [WKY53902.1]
  Q5P07_04500 [WKY53428.1]
  Q5P07_05760 [WKY53644.1]
  Q5P07_06065 [WKY56054.1]
  Q5P07_04840 [WKY53487.1]
  Q5P07_03995 [WKY53341.1]
  Q5P07_36035 [WKY52232.1]
  Q5P07_34670 [WKY51992.1]
  Q5P07_25660 [WKY50398.1]
  Q5P07_34460 [WKY51959.1]
  Q5P07_19435 [WKY49284.1]
GT1
  Q5P07_12455 (fragment) [WKY54773.1]
  Q5P07_13755 (fragment) [WKY54997.1]
  Q5P07_12460 (fragment) [WKY54774.1]
  Q5P07_02990 [WKY53159.1]
  Q5P07_07685 [WKY53949.1]
  Q5P07_12190 [WKY56175.1]
  Q5P07_20620 [WKY49500.1]
  Q5P07_30960 [WKY51320.1]
  Q5P07_25105 (fragment) [WKY50298.1]
GT2
  Q5P07_34590 (fragment) [WKY56498.1]
  Q5P07_37470 [WKY56548.1]
  Q5P07_14845 (fragment) [WKY55179.1]
  Q5P07_24155 [WKY56347.1]
  Q5P07_06645 [WKY53788.1]
  Q5P07_02095 [WKY52997.1]
  Q5P07_04800 [WKY53483.1]
  Q5P07_14850 (fragment) [WKY56220.1]
  Q5P07_29830 [WKY51123.1]
  Q5P07_29860 [WKY51129.1]
  Q5P07_37480 [WKY52474.1]
  Q5P07_24100 [WKY50124.1]
  Q5P07_26065 [WKY50464.1]
  Q5P07_25650 [WKY50397.1]
  Q5P07_34655 (MftF) [WKY51989.1]
  Q5P07_37720 [WKY52518.1]
  Q5P07_21130 [WKY49596.1]
  Q5P07_37445 [WKY52468.1]
GT2+GT2
  Q5P07_29795 [WKY51116.1]
GT4
  Q5P07_06025 (GlgA) [WKY56052.1]
  Q5P07_15040 [WKY55211.1]
  Q5P07_02630 [WKY53093.1]
  Q5P07_16210 [WKY55421.1]
  Q5P07_35610 (MshA) [WKY52156.1]
  Q5P07_20615 [WKY49499.1]
  Q5P07_01385 [WKY52871.1]
  Q5P07_29825 [WKY51122.1]
  Q5P07_26150 [WKY50479.1]
  Q5P07_21180 (fragment) [WKY49603.1]
  Q5P07_28760 [WKY50935.1]
  Q5P07_29875 [WKY51132.1]
GT9
  Q5P07_17140 [WKY55587.1]
GT20
  Q5P07_03080 [WKY53176.1]
GT26
  Q5P07_29810 [WKY51119.1]
GT28
  Q5P07_28970 [WKY50973.1]
GT35
  Q5P07_31395 (GlgP) [WKY51400.1]
GT39
  Q5P07_04405 [WKY56027.1]
GT51
  Q5P07_37925 [WKY56558.1]
  Q5P07_37955 [WKY52557.1]
  Q5P07_36535 [WKY52313.1]
GT53
  Q5P07_25870 [WKY50430.1]
  Q5P07_37615 [WKY52499.1]
  Q5P07_37620 [WKY52500.1]
GT81
  Q5P07_05950 [WKY53677.1]
GT85
  Q5P07_37595 [WKY52495.1]
GT87
  Q5P07_03265 [WKY53209.1]
  Q5P07_05775 [WKY53647.1]
  Q5P07_08450 [WKY54079.1]
  Q5P07_05780 [WKY56047.1]
  Q5P07_12090 (fragment) [WKY54709.1]
GT89
  Q5P07_37705 (ZomB) [WKY52515.1]
GT119
  Q5P07_00145 [WKY52649.1]
  Q5P07_25990 (FtsW) [WKY50451.1]
GTnc
  Q5P07_17430 [WKY55638.1]
CE1
  Q5P07_37685 [WKY52511.1]
  Q5P07_37700 [WKY52514.1]
  Q5P07_37670 [WKY52509.1]
  Q5P07_00645 [WKY52739.1]
  Q5P07_20270 [WKY49437.1]
  Q5P07_37690 [WKY52512.1]
  Q5P07_37695 [WKY52513.1]
  Q5P07_37680 [WKY52510.1]
CE4
  Q5P07_11735 (PuuE) [WKY56170.1]
CE9
  Q5P07_30510 [WKY51239.1]
  Q5P07_22200 [WKY49793.1]
CE14
  Q5P07_05225 (McA) [WKY56040.1]
  Q5P07_05805 (MshB) [WKY53652.1]
AA10+CBM12
  Q5P07_01580 [WKY52905.1]
CBM13
  Q5P07_21060 (fragment) [WKY56299.1]
  Q5P07_21055 [WKY49585.1]
CBM42
  Q5P07_17855 (fragment) [WKY55714.1]
CBM48+GH13
  Q5P07_25595 (GlgX) [WKY50386.1]
  Q5P07_31410 (GlgB) [WKY51402.1]
CBM50
  Q5P07_03950 [WKY53333.1]
  Q5P07_18015 [WKY55741.1]
CBM63
  Q5P07_21245 [WKY49615.1]